# Vitamin B6 metabolism - Embiotoca jacksoni (black perch)
KEGG pathway eja00750
Organism: Embiotoca jacksoni (black perch) (Eukaryotes > Animals > Fishes > other Teleostei)
Genes are placed on KEGG's reference pathway by orthology. The organism may not use every step.
Class: Metabolism > Metabolism of cofactors and vitamins

## Reactions
* 2-Oxo-3-hydroxy-4-phosphobutanoate <=> O-Phospho-4-hydroxy-L-threonine. O-Phospho-4-hydroxy-L-threonine + 2-Oxoglutarate <=> 2-Oxo-3-hydroxy-4-phosphobutanoate + L-Glutamate (R05085, EC 2.6.1.52). Catalysed by phosphoserine aminotransferase: psat1 (138191578).
* Pyridoxine phosphate => Pyridoxal phosphate. Pyridoxine phosphate + Oxygen <=> Hydrogen peroxide + Pyridoxal phosphate (R00278, EC 1.4.3.5). Catalysed by pyridoxamine 5'-phosphate oxidase: pnpo (138204688).
* Pyridoxal => Pyridoxal phosphate. ATP + Pyridoxal <=> ADP + Pyridoxal phosphate (R00174, EC 2.7.1.35). Catalysed by pyridoxine kinase: 138195090, 138201317.
* Pyridoxal phosphate => Pyridoxal. Pyridoxal phosphate + H2O <=> Pyridoxal + Orthophosphate (R00173, EC 3.1.3.74). Catalysed by pyridoxal phosphatase: pdxp (138215887); pyridoxal phosphate phosphatase PHOSPHO2: phospho2 (138213275).
* Pyridoxal => 4-Pyridoxate. Pyridoxal + Oxygen + H2O <=> 4-Pyridoxate + Hydrogen peroxide (R01709, EC 1.2.3.1). Catalysed by aldehyde oxidase: aox6 (138206910).
* Pyridoxine <=> Pyridoxal. Pyridoxine + Oxygen <=> Pyridoxal + Hydrogen peroxide (R01711, EC 1.4.3.5). Catalysed by pyridoxamine 5'-phosphate oxidase: pnpo.
* Pyridoxine => Pyridoxine phosphate. ATP + Pyridoxine <=> ADP + Pyridoxine phosphate (R01909, EC 2.7.1.35). Catalysed by pyridoxine kinase: 138195090, 138201317.
* Pyridoxine phosphate => Pyridoxine. Pyridoxine + Orthophosphate <=> Pyridoxine phosphate + H2O (R01911, EC 3.1.3.74). Catalysed by pyridoxal phosphatase: pdxp; pyridoxal phosphate phosphatase PHOSPHO2: phospho2.
* Pyridoxamine phosphate => Pyridoxal phosphate. Pyridoxamine phosphate + H2O + Oxygen <=> Pyridoxal phosphate + Ammonia + Hydrogen peroxide (R00277, EC 1.4.3.5). Catalysed by pyridoxamine 5'-phosphate oxidase: pnpo.
* Pyridoxamine <=> Pyridoxal. Pyridoxamine + H2O + Oxygen <=> Pyridoxal + Ammonia + Hydrogen peroxide (R01710, EC 1.4.3.5). Catalysed by pyridoxamine 5'-phosphate oxidase: pnpo.
* Pyridoxamine => Pyridoxamine phosphate. ATP + Pyridoxamine <=> ADP + Pyridoxamine phosphate (R02493, EC 2.7.1.35). Catalysed by pyridoxine kinase: 138195090, 138201317.
* Pyridoxamine phosphate => Pyridoxamine. Pyridoxamine + Orthophosphate <=> Pyridoxamine phosphate + H2O (R02494, EC 3.1.3.74). Catalysed by pyridoxal phosphatase: pdxp; pyridoxal phosphate phosphatase PHOSPHO2: phospho2.
